Viral life cycle - HIV-1 - Natator depressus (flatback sea turtle)
KEGG pathway nds03250
Organism: Natator depressus (flatback sea turtle) (Eukaryotes > Animals > Reptiles > Testudines)
The steps and any description are KEGG's general ones. This genome's genes are matched to them by orthology.
Only part of this genome's gene assignments is listed here.
Class: Genetic Information Processing > Information processing in viruses

[Interactions and regulation (reference wiring, genes placed by orthology)]
HGS binds TSG101.
TNPO3 binds CPSF6/CPSF7.
CPSF6/CPSF7 binds TNPO3.
CDK9 phosphorylates NELFA and SUPT4H1/SUPT5H.

[Genes]
FURIN (141995461): furin [K01349; EC 3.4.21.75]
CDK9 (141999684): cyclin-dependent kinase 9 [K02211; EC 2.7.11.22, 2.7.11.23]
CXCR4 (141995560): C-X-C chemokine receptor type 4 [K04189]
EP300 (141980417): E1A/CREB-binding protein [K04498; EC 2.3.1.48]
CREBBP (141995005): E1A/CREB-binding protein [K04498; EC 2.3.1.48]
KAT2A (141978479): histone acetyltransferase [K06062; EC 2.3.1.48]
KAT2B (141983017): histone acetyltransferase [K06062; EC 2.3.1.48]
CD4 (141984694): T-cell surface glycoprotein CD4 [K06454]
PIN1 (141975018): peptidyl-prolyl cis-trans isomerase NIMA-interacting 1 [K09578; EC 5.2.1.8]
MAP1S (141977922): microtubule-associated protein 1 [K10429]
MAP1B (141987429): microtubule-associated protein 1 [K10429]
MAP1A (141995469): microtubule-associated protein 1 [K10429]
SMARCB1 (141999415): SWI/SNF-related matrix-associated actin-dependent regulator of chromatin subfamily B member 1 [K11648]
141994216: E3 SUMO-protein ligase RanBP2 [K12172; EC 2.3.2.-]
HGS (141998247): hepatocyte growth factor-regulated tyrosine kinase substrate [K12182]
TSG101 (141988860): ESCRT-I complex subunit TSG101 [K12183]
CHMP6 (141999086): charged multivesicular body protein 6 [K12195]
PDCD6IP (141982906): programmed cell death 6-interacting protein isoform X1 [K12200]
XPO1 (141985424): exportin-1 [K14290]
NUP153 (141982610): nuclear pore complex protein Nup153 [K14296]
CPSF6 (141980645): cleavage and polyadenylation specificity factor subunit 6/7 [K14398]
CPSF7 (141988726): cleavage and polyadenylation specificity factor subunit 6/7 [K14398]
SUPT4H1 (142000300): transcription elongation factor SPT4 [K15171]
SUPT5H (141976623): transcription elongation factor SPT5 [K15172]
NELFA (141986836): negative elongation factor A [K15179]
CCNT1 (141974866): cyclin T [K15188]
CCNT2 (141995826): cyclin T [K15188]
TNPO3 (141980965): transportin-3 [K15436]
141976173: protein bicaudal D [K18739]
BICD1 (141977797): protein bicaudal D [K18739]
BICD2 (141990512): protein bicaudal D [K18739]
SAMHD1 (141997860): deoxynucleoside triphosphate triphosphohydrolase SAMHD1 [K22544; EC 3.1.5.-]
MDFIC (141986944): MyoD family inhibitor domain-containing protein [K27688]
